One subsystem of AGORA2 Eubacterium infirmum F0142, a genome-scale metabolic model of Eubacterium infirmum F0142, version 2.01: 3 reactions and 4 genes.

reaction | equation | compartment | EC | gene rule | PMID
Acetoacetyl Coenzyme A:Acetate Coa-Transferase | Acetoacetate + ATP + CoA → Acetoacetyl-CoA + AMP + Diphosphate | cytosol | 6.2.1.16 | (HMPREF0380_RS04860 or HMPREF0380_RS08950) and unknown gene | -
Phosphate acetyltransferase | phosphate + Propanoyl-CoA → CoA + Propanoyl phosphate | cytosol | 2.3.1.8 | HMPREF0380_RS00995 | -
Propionate kinase | ADP + Propanoyl phosphate ⇌ ATP + Propionate | cytosol | 2.7.2.1 | HMPREF0380_RS05830 | -

Genes: HMPREF0380_RS04860, HMPREF0380_RS08950, HMPREF0380_RS05830, HMPREF0380_RS00995

Subsystem: Propanoate metabolism